Organism: Pisum sativum
Source: MapMan bin assignment (PLAZA 5.0)

Genes assigned to this bin (1):
- Psat1g223680

MapMan bin: Amino acid metabolism > biosynthesis > aspartate family > aspartate-derived amino acids > methionine > S-methylmethionine cycle > methionine S-methyltransferase
Identifier: 4.1.2.2.6.3.2
Parent bin: Amino acid metabolism > biosynthesis > aspartate family > aspartate-derived amino acids > methionine > S-methylmethionine cycle
